MapMan bin: Protein biosynthesis > mRNA quality control > NMD Nonsense-Mediated Decay > effector protein (SMG7)
Species: Amborella trichopoda
Database: MapMan bin assignment (PLAZA 5.0)
Identifier: 17.3.2.6
Parent bin: Protein biosynthesis > mRNA quality control > NMD Nonsense-Mediated Decay

Genes assigned to this bin (1):
- ATR0800G115
